Organism: Actinotignum schaalii FB123-CNA-2. Proteins placed by automatic annotation (unreviewed entries).

Other members. Genes: HMPREF9237_01120 (S2W1P6)

Pathway: proteasomal Pup-dependent pathway (protein degradation) in Actinotignum schaalii FB123-CNA-2.
